# AMPK signaling pathway - Lipotes vexillifer (Yangtze River dolphin)
KEGG pathway lve04152
Organism: Lipotes vexillifer (Yangtze River dolphin) (Eukaryotes > Animals > Mammals > Artiodactyla)
The steps and any description are KEGG's general ones. This genome's genes are matched to them by orthology.
Class: Environmental Information Processing > Signal transduction

[Interactions and regulation (reference wiring, genes placed by orthology)]
- beta-D-Fructose 2,6-bisphosphate activates PFKP/PFKL/PFKM.
- beta-D-Fructose 2,6-bisphosphate inhibits FBP2/FBP1.
- HNF4A induces expression of G6PC3/G6PC1/G6PC2 and PCK1/PCK2.
- LEP activates LEPR.
- MAP3K7 activates PRKAA2 group (PRKAA2, PRKAA1, PRKAB1, PRKAB2, PRKAG1, PRKAG2, PRKAG3) by phosphorylation.
- PRKAA2 group inhibits ELAVL1.
- PRKAA2 group activates PFKFB1 group (PFKFB1, PFKFB2, PFKFB3, PFKFB4), EEF2K, PPARGC1A, MLYCD and the complex of TSC1 + TSC2 by phosphorylation.
- PRKAA2 group inhibits CRTC2, GYS2/GYS1, LIPE, HMGCR, ACACB, ACACA, MTOR/RPTOR/AKT1S1, TBC1D1 and CFTR by phosphorylation.
- PRKAA2 group indirectly activates CD36.
- PRKAA2 group indirectly inhibits SREBF1.
- CRTC2 induces expression of PCK1/PCK2 and PPARGC1A.
- EEF2K inhibits EEF2.
- ELAVL1 activates CCND1 and CCNA1/CCNA2.
- PPARGC1A changes state to PPARGC1A.
- PPARGC1A induces expression of SLC2A4.
- TBC1D1 inhibits RAB2A group (RAB2A, RAB8A, RAB10, RAB11B, RAB14, 103085564 [RAB2A]).
- RAB2A group activates SLC2A4.
- SREBF1 induces expression of FASN, ACACA and SCD/SCD5.
- The complex of TSC1 + TSC2 inhibits RHEB/103069618 [RHEB].
- RHEB/103069618 [RHEB] activates MTOR/RPTOR/AKT1S1.
- MTOR/RPTOR/AKT1S1 activates RPS6KB2/RPS6KB1 and PPARG.
- MTOR/RPTOR/AKT1S1 inhibits EIF4EBP1 and ULK1.
- CREB1 group (CREB1, CREB3L2, CREB3L4, CREB3, CREB3L1, CREB3L3, CREB5) binds CRTC2.
- ADIPOQ activates ADIPOR1/ADIPOR2.
- ADIPOR1/ADIPOR2 indirectly activates Calcium cation.
- Calcium cation activates CAMKK2.
- CAMKK2 activates PRKAA2 group by phosphorylation.
- ADRA1A indirectly activates PRKAA2 group.
- The complex of STRADA/STRADB + CAB39L/CAB39 + STK11 activates PRKAA2 group by phosphorylation.
- NAD+ activates SIRT1.
- FOXO1/FOXO3 changes state to FOXO1/FOXO3.
- CIDEA inhibits PRKAA2 group.
- Malonyl-CoA inhibits CPT1A/CPT1B/CPT1C.
- IGF1 activates IGF1R.
- IGF1R activates IRS1/IRS2/IRS4.
- IRS1/IRS2/IRS4 activates PIK3CA group (PIK3CA, PIK3CB, PIK3CD, PIK3R1, PIK3R3, PIK3R2).
- PIK3CA group activates Phosphatidylinositol-3,4,5-trisphosphate.
- Phosphatidylinositol-3,4,5-trisphosphate activates PDPK1.
- PDPK1 activates AKT3/AKT1/AKT2 by phosphorylation.
- AKT3/AKT1/AKT2 inhibits the complex of TSC1 + TSC2.
- INS activates INSR.
- INSR activates IRS1/IRS2/IRS4.

[Genes]
- HMGCR (103081068): 3-hydroxy-3-methylglutaryl-coenzyme A reductase [K00021; EC 1.1.1.34]
- SCD (103086439): acyl-CoA desaturase [K00507; EC 1.14.19.1]
- SCD5 (103088062): stearoyl-CoA desaturase 5 [K00507; EC 1.14.19.1]
- FASN (103077747): fatty acid synthase [K00665; EC 2.3.1.85]
- GYS2 (103074944): glycogen [starch] synthase, liver [K00693; EC 2.4.1.11]
- GYS1 (103084996): glycogen [starch] synthase, muscle isoform X1 [K00693; EC 2.4.1.11]
- PFKP (103070954): 6-phosphofructokinase type C [K00850; EC 2.7.1.11]
- PFKL (103081400): 6-phosphofructokinase, liver type [K00850; EC 2.7.1.11]
- PFKM (103082377): 6-phosphofructokinase, muscle type isoform X1 [K00850; EC 2.7.1.11]
- PIK3CA (103085303): phosphatidylinositol 4,5-bisphosphate 3-kinase catalytic subunit alpha isoform [K00922; EC 2.7.1.153]
- PIK3CB (103088756): phosphatidylinositol 4,5-bisphosphate 3-kinase catalytic subunit beta isoform [K00922; EC 2.7.1.153]
- PIK3CD (103089257): LOW QUALITY PROTEIN: phosphatidylinositol 4,5-bisphosphate 3-kinase catalytic subunit delta isoform [K00922; EC 2.7.1.153]
- G6PC3 (103070284): glucose-6-phosphatase 3 [K01084; EC 3.1.3.9]
- G6PC1 (103077238): glucose-6-phosphatase [K01084; EC 3.1.3.9]
- G6PC2 (103077901): glucose-6-phosphatase 2 isoform X1 [K01084; EC 3.1.3.9]
- PFKFB3 (103089397): 6-phosphofructo-2-kinase/fructose-2, 6-bisphosphatase 3 isoform X1 [K01103; EC 2.7.1.105, 3.1.3.46]
- MLYCD (103068972): malonyl-CoA decarboxylase, mitochondrial [K01578; EC 4.1.1.9]
- PCK1 (103082904): phosphoenolpyruvate carboxykinase, cytosolic [GTP] [K01596; EC 4.1.1.32]
- PCK2 (103089912): phosphoenolpyruvate carboxykinase [GTP], mitochondrial [K01596; EC 4.1.1.32]
- ACACB (103089998): acetyl-CoA carboxylase 2 [K01946; EC 6.4.1.2, 6.3.4.14, 2.1.3.15]
- PIK3R1 (103070370): phosphatidylinositol 3-kinase regulatory subunit alpha isoform X1 [K02649]
- PIK3R3 (103078725): LOW QUALITY PROTEIN: phosphatidylinositol 3-kinase regulatory subunit gamma [K02649]
- PIK3R2 (103083960): phosphatidylinositol 3-kinase regulatory subunit beta [K02649]
- EEF2 (103089975): elongation factor 2 [K03234]
- PPP2R1B (103068746): serine/threonine-protein phosphatase 2A 65 kDa regulatory subunit A beta isoform isoform X1 [K03456]
- PPP2R1A (103082213): serine/threonine-protein phosphatase 2A 65 kDa regulatory subunit A alpha isoform-like isoform X1 [K03456]
- FBP2 (103085574): fructose-1,6-bisphosphatase isozyme 2 [K03841; EC 3.1.3.11]
- FBP1 (103085849): fructose-1,6-bisphosphatase 1 [K03841; EC 3.1.3.11]
- ADRA1A (103084741): alpha-1A adrenergic receptor [K04135]
- PPP2R2C (103070944): serine/threonine-protein phosphatase 2A 55 kDa regulatory subunit B gamma isoform [K04354]
- PPP2R2B (103075527): serine/threonine-protein phosphatase 2A 55 kDa regulatory subunit B beta isoform isoform X1 [K04354]
- PPP2R2A (103085298): serine/threonine-protein phosphatase 2A 55 kDa regulatory subunit B alpha isoform isoform X1 [K04354]
- PPP2R2D (103090378): serine/threonine-protein phosphatase 2A 55 kDa regulatory subunit B delta isoform [K04354]
- PPP2CA (103074714): serine/threonine-protein phosphatase 2A catalytic subunit alpha isoform [K04382; EC 3.1.3.16]
- PPP2CB (103086967): serine/threonine-protein phosphatase 2A catalytic subunit beta isoform [K04382; EC 3.1.3.16]
- MAP3K7 (103075340): mitogen-activated protein kinase kinase kinase 7-like isoform X1 [K04427; EC 2.7.11.25]
- AKT3 (103068921): RAC-gamma serine/threonine-protein kinase isoform X1 [K04456; EC 2.7.11.1]
- AKT1 (103076365): RAC-alpha serine/threonine-protein kinase isoform X1 [K04456; EC 2.7.11.1]
- AKT2 (103084975): RAC-beta serine/threonine-protein kinase isoform X1 [K04456; EC 2.7.11.1]
- CCND1 (103090612): G1/S-specific cyclin-D1 [K04503]
- INS (103085742): insulin [K04526]
- INSR (103085622): insulin receptor isoform X1 [K04527; EC 2.7.10.1]
- RPS6KB2 (103073645): ribosomal protein S6 kinase beta-2 [K04688; EC 2.7.11.1]
- RPS6KB1 (103090358): ribosomal protein S6 kinase beta-1 isoform X1 [K04688; EC 2.7.11.1]
- CFTR (103088529): cystic fibrosis transmembrane conductance regulator [K05031; EC 5.6.1.6]
- LEPR (103074895): leptin receptor isoform X1 [K05062]
- IGF1R (103081291): insulin-like growth factor 1 receptor [K05087; EC 2.7.10.1]
- LEP (103081197): leptin isoform X1 [K05424]
- IGF1 (103078928): insulin-like growth factor I isoform X1 [K05459]
- CREB1 (103075978): cyclic AMP-responsive element-binding protein 1 [K05870]
- CD36 (103080073): platelet glycoprotein 4 isoform X1 [K06259]
- PDPK1 (103081765): 3-phosphoinositide-dependent protein kinase 1 isoform X1 [K06276; EC 2.7.11.1]
- CCNA1 (103071139): cyclin-A1 [K06627]
- CCNA2 (103073434): cyclin-A2 [K06627]
- IRS2 (103088704): insulin receptor substrate 2 [K07187]
- LIPE (103074607): hormone-sensitive lipase [K07188; EC 3.1.1.79]
- SLC2A4 (103080308): solute carrier family 2, facilitated glucose transporter member 4 isoform X1 [K07191]
- SREBF1 (103071798): sterol regulatory element-binding protein 1 isoform X1 [K07197]
- PRKAA2 (103069202): 5'-AMP-activated protein kinase catalytic subunit alpha-2 [K07198; EC 2.7.11.31]
- PRKAA1 (103074848): 5'-AMP-activated protein kinase catalytic subunit alpha-1 isoform X1 [K07198; EC 2.7.11.31]
- PRKAB1 (103085288): 5'-AMP-activated protein kinase subunit beta-1 [K07199]
- PRKAB2 (103089470): 5'-AMP-activated protein kinase subunit beta-2 [K07199]
- PRKAG1 (103079195): 5'-AMP-activated protein kinase subunit gamma-1 isoform X1 [K07200]
- PRKAG2 (103079471): 5'-AMP-activated protein kinase subunit gamma-2 isoform X1 [K07200]
- PRKAG3 (103079524): 5'-AMP-activated protein kinase subunit gamma-3 isoform X1 [K07200]
- FOXO1 (103086905): forkhead box protein O1 [K07201]
- PPARGC1A (103073461): peroxisome proliferator-activated receptor gamma coactivator 1-alpha isoform X1 [K07202]
- MTOR (103083889): serine/threonine-protein kinase mTOR [K07203; EC 2.7.11.1]
- RPTOR (103088660): regulatory-associated protein of mTOR isoform X1 [K07204]
- EIF4EBP1 (103074746): eukaryotic translation initiation factor 4E-binding protein 1 [K07205]
- TSC1 (103088278): hamartin isoform X1 [K07206]
- TSC2 (103075350): tuberin [K07207]
- 103069618: Ras homolog enriched in brain [K07208]
- RHEB (103080271): GTP-binding protein Rheb [K07208]
- HNF4A (103075669): hepatocyte nuclear factor 4-alpha isoform X1 [K07292]
- ADIPOQ (103078347): adiponectin [K07296]
- ADIPOR1 (103073403): adiponectin receptor protein 1 [K07297]
- ADIPOR2 (103086786): adiponectin receptor protein 2 [K07297]
- STK11 (103070931): serine/threonine-protein kinase STK11 [K07298; EC 2.7.11.1]
- CAMKK2 (103090099): calcium/calmodulin-dependent protein kinase kinase 2 isoform X1 [K07359; EC 2.7.11.17]
- 103085564: ras-related protein Rab-2A-like [K07877]
- RAB2A (103090995): ras-related protein Rab-2A isoform X1 [K07877]
- RAB14 (103084850): ras-related protein Rab-14 [K07881]
- RAB8A (103090586): ras-related protein Rab-8A [K07901]
- RAB10 (103086059): ras-related protein Rab-10 [K07903]
- RAB11B (103071581): ras-related protein Rab-11B [K07905]
- STRADA (103075563): STE20-related kinase adapter protein alpha [K08271]
- CAB39L (103069599): calcium binding protein 39 [K08272]
- CAB39 (103080053): calcium binding protein 39 [K08272]
- EEF2K (103084838): eukaryotic elongation factor 2 kinase [K08292; EC 2.7.11.20]
- PPARG (103085722): peroxisome proliferator-activated receptor gamma isoform X1 [K08530]
- CPT1A (103068754): carnitine O-palmitoyltransferase 1, liver isoform isoform X1 [K08765; EC 2.3.1.21]
- CREB5 (103081811): cyclic AMP-responsive element-binding protein 5 isoform X1 [K09047]
- CREB3L2 (103071696): cyclic AMP-responsive element-binding protein 3-like protein 2 [K09048]
- CREB3L4 (103085711): cyclic AMP-responsive element-binding protein 3-like protein 4 isoform X1 [K09048]
- CREB3 (103086171): cyclic AMP-responsive element-binding protein 3 isoform X1 [K09048]
- CREB3L1 (103087008): cyclic AMP-responsive element-binding protein 3-like protein 1 [K09048]
- CREB3L3 (103091030): cyclic AMP-responsive element-binding protein 3-like protein 3 isoform X1 [K09048]
- FOXO3 (103084467): forkhead box protein O3 [K09408]
- ACACA (103091411): acetyl-CoA carboxylase 1 isoform X1 [K11262; EC 6.4.1.2, 6.3.4.14, 2.1.3.15]
- SIRT1 (103080304): LOW QUALITY PROTEIN: NAD-dependent protein deacetylase sirtuin-1 [K11411; EC 2.3.1.286]
- PPP2R3A (103086552): serine/threonine-protein phosphatase 2A regulatory subunit B'' subunit alpha isoform X1 [K11583]
- PPP2R3B (103087752): serine/threonine-protein phosphatase 2A regulatory subunit B'' subunit beta [K11583]
- PPP2R3C (103090518): serine/threonine-protein phosphatase 2A regulatory subunit B'' subunit gamma isoform X1 [K11583]
- PPP2R5E (103069560): serine/threonine-protein phosphatase 2A 56 kDa regulatory subunit epsilon isoform isoform X1 [K11584]
- PPP2R5B (103074623): serine/threonine-protein phosphatase 2A 56 kDa regulatory subunit beta isoform isoform X1 [K11584]
- PPP2R5A (103077162): serine/threonine-protein phosphatase 2A 56 kDa regulatory subunit alpha isoform [K11584]
- PPP2R5D (103079037): serine/threonine-protein phosphatase 2A 56 kDa regulatory subunit delta isoform isoform X1 [K11584]
- PPP2R5C (103087914): serine/threonine-protein phosphatase 2A 56 kDa regulatory subunit gamma isoform isoform X1 [K11584]
- ELAVL1 (103069565): ELAV-like protein 1 [K13088]
- IRS1 (103074278): insulin receptor substrate 1 [K16172]
- AKT1S1 (103075856): proline-rich AKT1 substrate 1 [K16184]
- CRTC2 (103086651): CREB-regulated transcription coactivator 2 [K16333]
- IRS4 (103068740): insulin receptor substrate 4 isoform X1 [K17446]
- STRADB (103077609): STE20-related kinase adapter protein beta [K17532]
- TBC1D1 (103089224): TBC1 domain family member 1 isoform X1 [K18341]
- PFKFB1 (103073042): 6-phosphofructo-2-kinase/fructose-2, 6-bisphosphatase 1 isoform X1 [K19028; EC 2.7.1.105, 3.1.3.46]
- PFKFB2 (103084664): 6-phosphofructo-2-kinase/fructose-2, 6-bisphosphatase 2 isoform X1 [K19029; EC 2.7.1.105, 3.1.3.46]
- PFKFB4 (103088491): 6-phosphofructo-2-kinase/fructose-2, 6-bisphosphatase 4 isoform X1 [K19030; EC 2.7.1.105, 3.1.3.46]
- CPT1B (103073664): carnitine O-palmitoyltransferase 1, muscle isoform isoform X1 [K19523; EC 2.3.1.21]
- CPT1C (103073152): carnitine O-palmitoyltransferase 1, brain isoform [K19524; EC 2.3.1.21]
- ULK1 (103075192): serine/threonine-protein kinase ULK1 [K21357; EC 2.7.11.1]
- CIDEA (103071676): cell death activator CIDE-A [K25893]
